Pathway: Acarbose and validamycin biosynthesis - Microbacterium paludicola
KEGG pathway mpal00525
Organism: Microbacterium paludicola (Prokaryotes > Bacteria > Actinomycetota > Microbacterium)
The steps and any description are KEGG's general ones. This genome's genes are matched to them by orthology.
Class: Metabolism > Biosynthesis of other secondary metabolites

[Reactions]
  D-Glucose 1-phosphate => dTDP-glucose. dTTP + D-Glucose 1-phosphate <=> Diphosphate + dTDP-glucose (R02328, EC 2.7.7.24). Catalysed by glucose-1-phosphate thymidylyltransferase: BO218_13485, BO218_14995.
  dTDP-glucose => dTDP-4-oxo-6-deoxy-D-glucose. dTDP-glucose <=> dTDP-4-oxo-6-deoxy-D-glucose + H2O (R06513, EC 4.2.1.46). Catalysed by dTDP-glucose 4,6-dehydratase: BO218_13480, BO218_14990.
